# Bradi3g16515 targets

Organism: Brachypodium distachyon
Source: PlantRegMap
Method: promoter motif matches that lie in conserved elements or pass the FunTFBS conservation filter

Targets with a functional binding site (FunTFBS) (12):
Bradi4g33260 Bradi2g05530 Bradi2g53210 Bradi4g25060 Bradi2g11640 Bradi3g14650 Bradi1g42820 Bradi1g37750 Bradi3g47050 Bradi2g54680 Bradi4g39526 Bradi1g55230

Targets with a motif in a conserved element (26):
Bradi1g05774, Bradi1g07340, Bradi1g18290, Bradi1g20440, Bradi1g22375, Bradi1g26190, Bradi1g35322, Bradi1g51903, Bradi1g56137, Bradi1g60060, Bradi1g66610, Bradi1g72875, Bradi1g74313, Bradi2g04655, Bradi2g08174, Bradi2g13635, Bradi2g52920, Bradi2g52930, Bradi2g52940, Bradi2g53980, Bradi2g55120, Bradi2g56711, Bradi3g27295, Bradi3g33312, Bradi4g09031,
Bradi5g16597
